A KEGG organism pathway
Organism: Lynx rufus (bobcat) (Eukaryotes > Animals > Mammals > Carnivora)
Derived from the reference map by orthology, which does not show that the pathway is active here.

[Interactions and regulation (reference wiring, genes placed by orthology)]
- ABL1/BCR activates GRB2 and STAT5B/124522097 [STAT5A].
- ABL1/BCR activates the complex of CRK/CRKL + CBL and SHC1 group (SHC1, SHC2, SHC3, SHC4) by phosphorylation.
- ABL1/BCR acts indirectly on MYC.
- The complex of CRK/CRKL + CBL activates PIK3CD group (PIK3CD, PIK3CB, PIK3CA, PIK3R3, PIK3R1, PIK3R2).
- PIK3CD group is linked to AKT3/AKT2/AKT1 via Phosphatidylinositol-3,4,5-trisphosphate.
- AKT3/AKT2/AKT1 activates CHUK/IKBKB/IKBKG and MDM2 by phosphorylation.
- AKT3/AKT2/AKT1 inhibits BAD and CDKN1B by phosphorylation.
- BAD inhibits BCL2L1.
- CHUK/IKBKB/IKBKG phosphorylates NFKBIA.
- MDM2 inhibits TP53.
- GRB2 activates GAB2 and SOS1/SOS2.
- GAB2 activates PIK3CD group and PTPN11/124514429 [PTPN11].
- SOS1/SOS2 activates HRAS/KRAS/NRAS.
- HRAS/KRAS/NRAS activates BRAF/RAF1/ARAF.
- BRAF/RAF1/ARAF activates MAP2K1/MAP2K2 by phosphorylation.
- MAP2K1/MAP2K2 activates MAPK3/MAPK1 by phosphorylation.
- STAT5B/124522097 [STAT5A] induces expression of BCL2L1.
- NFKB1/RELA dissociates from NFKBIA.
- 124525759 [CDKN2A] has lost its interaction with MDM2.
- TP53 induces expression of CDKN1A.
- CDKN1A inhibits the complex of CDK4/CDK6 + CCND1.
- The complex of CDK4/CDK6 + CCND1 phosphorylates RB1.
- 124525759 [CDKN2A] has lost its interaction with the complex of CDK4/CDK6 + CCND1.
- TP53 has lost its interaction with CDKN1A, GADD45A/GADD45B/GADD45G, BAX, BAK1, DDB2 and POLK.
- E2F1/E2F2/E2F3 dissociates from RB1.
- TGFB1/TGFB2/TGFB3 activates the complex of TGFBR2 + TGFBR1.
- The complex of TGFBR2 + TGFBR1 activates SMAD3 by phosphorylation.
- SMAD4 binds SMAD3.
- MECOM activates the complex of HDAC1/HDAC2 + CTBP2/CTBP1.
- MECOM/RUNX1 activates the complex of HDAC1/HDAC2 + CTBP2/CTBP1.

[Genes]
- PIK3CD (124514827): phosphatidylinositol-4,5-bisphosphate 3-kinase catalytic subunit alpha/beta/delta [K00922; EC 2.7.1.153]
- PIK3CB (124525968): phosphatidylinositol-4,5-bisphosphate 3-kinase catalytic subunit alpha/beta/delta [K00922; EC 2.7.1.153]
- PIK3CA (124527077): phosphatidylinositol-4,5-bisphosphate 3-kinase catalytic subunit alpha/beta/delta [K00922; EC 2.7.1.153]
- CDK4 (124501159): cyclin-dependent kinase 4 isoform X1 [K02089; EC 2.7.11.22]
- CDK6 (124523204): cyclin-dependent kinase 6 [K02091; EC 2.7.11.22]
- BAD (124505120): Bcl-2-antagonist of cell death [K02158]
- BAX (124510927): apoptosis regulator BAX [K02159]
- NFKB1 (124520800): nuclear factor NF-kappa-B p105 subunit [K02580]
- PIK3R3 (124514527): phosphoinositide-3-kinase regulatory subunit alpha/beta/delta [K02649]
- PIK3R1 (124517840): phosphoinositide-3-kinase regulatory subunit alpha/beta/delta [K02649]
- PIK3R2 (124523730): phosphoinositide-3-kinase regulatory subunit alpha/beta/delta [K02649]
- HRAS (124527565): GTPase HRas [K02833]
- SOS1 (124504040): son of sevenless [K03099]
- SOS2 (124512209): son of sevenless [K03099]
- POLK (124518196): DNA polymerase kappa-like isoform X1 [K03511; EC 2.7.7.7]
- GRB2 (124513422): growth factor receptor-bound protein 2 [K04364]
- BRAF (124524722): serine/threonine-protein kinase B-raf isoform X1 [K04365; EC 2.7.11.1]
- RAF1 (124523760): RAF proto-oncogene serine/threonine-protein kinase isoform X1 [K04366; EC 2.7.11.1]
- MAP2K1 (124508471): dual specificity mitogen-activated protein kinase kinase 1 [K04368; EC 2.7.12.2]
- MAP2K2 (124524782): dual specificity mitogen-activated protein kinase kinase 2 isoform X1 [K04369; EC 2.7.12.2]
- MAPK3 (124517731): mitogen-activated protein kinase 3 isoform X1 [K04371; EC 2.7.11.24]
- MAPK1 (124519861): mitogen-activated protein kinase 1 [K04371; EC 2.7.11.24]
- MYC (124507805): Myc proto-oncogene protein [K04377]
- TGFBR2 (124526598): TGF-beta receptor type-2 isoform X1 [K04388; EC 2.7.11.30]
- GADD45A (124515398): growth arrest and DNA damage-inducible protein GADD45 alpha [K04402]
- GADD45B (124523614): growth arrest and DNA damage-inducible protein GADD45 beta [K04402]
- GADD45G (124524872): growth arrest and DNA damage-inducible protein GADD45 gamma [K04402]
- CRK (124512970): C-crk adapter molecule crk [K04438]
- CRKL (124519825): C-crk adapter molecule crk [K04438]
- TP53 (124519563): cellular tumor antigen p53 isoform X1 [K04451]
- AKT3 (124510270): RAC-gamma serine/threonine-protein kinase isoform X1 [K04456; EC 2.7.11.1]
- AKT2 (124511119): RAC-beta serine/threonine-protein kinase [K04456; EC 2.7.11.1]
- AKT1 (124512474): RAC-alpha serine/threonine-protein kinase [K04456; EC 2.7.11.1]
- MECOM (124526640): histone-lysine N-methyltransferase MECOM isoform X1 [K04462; EC 2.1.1.367]
- CHUK (124507057): inhibitor of nuclear factor kappa-B kinase subunit alpha isoform X1 [K04467; EC 2.7.11.10]
- CTBP2 (124507216): C-terminal-binding protein 2 isoform X1 [K04496; EC 1.1.1.428]
- CTBP1 (124522633): C-terminal-binding protein 1 isoform X1 [K04496; EC 1.1.1.428]
- SMAD4 (124516988): mothers against decapentaplegic homolog 4 [K04501]
- CCND1 (124506147): G1/S-specific cyclin-D1 [K04503]
- BCL2L1 (124503169): bcl-2-like protein 1 isoform X1 [K04570]
- TGFBR1 (124502313): TGF-beta receptor type-1 isoform X1 [K04674; EC 2.7.11.30]
- CBL (124504852): E3 ubiquitin-protein ligase CBL [K04707; EC 2.3.2.27]
- NFKBIA (124508912): NF-kappa-B inhibitor alpha [K04734]
- RELA (124504954): transcription factor p65 [K04735]
- HDAC1 (124514885): histone deacetylase 1 isoform X1 [K06067; EC 3.5.1.98]
- HDAC2 (124528271): histone deacetylase 2 [K06067; EC 3.5.1.98]
- SHC1 (124521760): SHC-transforming protein 1 [K06279]
- RB1 (124512196): retinoblastoma-associated protein [K06618]
- ABL1 (124525633): tyrosine-protein kinase ABL1 [K06619; EC 2.7.10.2]
- E2F3 (124528848): transcription factor E2F3 [K06620]
- 124525759: cyclin-dependent kinase inhibitor 2A [K06621]
- CDKN1B (124500999): cyclin-dependent kinase inhibitor 1B [K06624]
- CDKN1A (124528296): cyclin-dependent kinase inhibitor 1A [K06625]
- MDM2 (124501378): E3 ubiquitin-protein ligase Mdm2 [K06643; EC 2.3.2.27]
- IKBKB (124521298): inhibitor of nuclear factor kappa-B kinase subunit beta isoform X1 [K07209; EC 2.7.11.10]
- IKBKG (124525847): NF-kappa-B essential modulator isoform X1 [K07210]
- 124514429: tyrosine-protein phosphatase non-receptor type 11 [K07293; EC 3.1.3.48]
- PTPN11 (124518188): tyrosine-protein phosphatase non-receptor type 11 [K07293; EC 3.1.3.48]
- KRAS (124502703): GTPase KRas [K07827]
- NRAS (124516245): GTPase NRas [K07828]
- GAB2 (124505335): GRB2-associated-binding protein 2 [K08091]
- RUNX1 (124526329): runt-related transcription factor 1 isoform X1 [K08367]
- ARAF (124509491): serine/threonine-protein kinase A-Raf [K08845; EC 2.7.11.1]
- BCR (124518162): breakpoint cluster region protein isoform X1 [K08878; EC 2.7.11.1]
- E2F2 (124515072): transcription factor E2F2 [K09389]
- DDB2 (124504922): DNA damage-binding protein 2 isoform X1 [K10140]
- 124522097: signal transducer and activator of transcription 5A [K11223]
- STAT5B (124522246): signal transducer and activator of transcription 5B [K11224]
- TGFB1 (124511094): transforming growth factor beta-1 [K13375]
- TGFB2 (124510378): transforming growth factor beta-2 [K13376]
- TGFB3 (124512625): transforming growth factor beta-3 [K13377]
- BAK1 (124528274): Bcl-2 homologous antagonist/killer [K14021]
- SHC2 (124527699): SHC-transforming protein 2 [K17447]
- SHC3 (124524856): SHC-transforming protein 3 [K17448]
- SHC4 (124508608): SHC-transforming protein 4 [K17449]
- E2F1 (124503500): transcription factor E2F1 [K17454]
- SMAD3 (124508465): mothers against decapentaplegic homolog 3 [K23605]

This pathway is Chronic myeloid leukemia - Lynx rufus (bobcat).
KEGG pathway lruf05220
Class: Human Diseases > Cancer: specific types
